Organism: Paraneptunicella aestuarii NBU2194, genome GCF_019900845.1 (Gammaproteobacteria); 11 of 12 orthologous groups of one pathway present.

- ArgA, N-acetylglutamate synthase (COG1246; EC 2.3.1.1): KIH87_RS01100 (WP_232359698.1, 142 aa), KIH87_RS03110 (WP_232360078.1, 192 aa), KIH87_RS10450 (WP_232357837.1, 10233 aa), KIH87_RS18610 (WP_232359348.1, 303 aa), KIH87_RS18650 (WP_232359356.1, 665 aa)
- ArgB, N-acetylglutamate kinase (COG0548; EC 2.7.2.8): KIH87_RS18040 (WP_232359238.1, 277 aa), KIH87_RS18665 (WP_232359359.1, 279 aa)
- ArgC, N-acetyl-gamma-glutamylphosphate reductase (COG0002; EC 1.2.1.38): KIH87_RS18670 (WP_232359360.1, 351 aa)
- ArgD, Acetylornithine aminotransferase (COG0160; EC 2.6.1.11): KIH87_RS04415 (WP_232360327.1, 428 aa), KIH87_RS05055 (WP_232360451.1, 427 aa), KIH87_RS06380 (WP_232360699.1, 459 aa)
- ArgD, Acetylornithine aminotransferase (COG4992; EC 2.6.1.11;EC 2.6.1.17): KIH87_RS18025 (WP_232359235.1, 401 aa)
- ArgE, Acetylornithine deacetylase (COG0624; EC 3.5.1.16): KIH87_RS10210 (WP_232357790.1, 418 aa), KIH87_RS10945 (WP_232357917.1, 375 aa), KIH87_RS13015 (WP_232358298.1, 390 aa), KIH87_RS15150 (WP_232358691.1, 417 aa)
- CarA, Carbamoylphosphate synthase small subunit (COG0505; EC 6.3.5.5): KIH87_RS05885 (WP_232360609.1, 376 aa)
- CarB, Carbamoylphosphate synthase large subunit (COG0458; EC 6.3.5.5): KIH87_RS05890 (WP_232360610.1, 1072 aa)
- ArgF, Ornithine carbamoyltransferase (COG0078; EC 2.1.3.3): KIH87_RS08465 (WP_232361095.1, 308 aa), KIH87_RS18660 (WP_232359358.1, 303 aa)
- ArgG, Argininosuccinate synthase (COG0137; EC 6.3.4.5): KIH87_RS18655 (WP_232359357.1, 405 aa)
- ArgH, Argininosuccinate lyase (COG0165; EC 4.3.2.1): KIH87_RS18650 (WP_232359356.1, 665 aa)
Not found in this genome: ArgJ (COG1364)

Pathway or system: Arginine biosynthesis.
